A KEGG organism pathway
Organism: Photorhabdus laumondii subsp. laumondii TTO1 (Prokaryotes > Bacteria > Enterobacteria > Photorhabdus)
Derived from the reference map by orthology, which does not show that the pathway is active here.

Reactions:
* sn-Glycerol 3-phosphate => 1-Acyl-sn-glycerol 3-phosphate. sn-Glycerol 3-phosphate + Acyl-CoA <=> 1-Acyl-sn-glycerol 3-phosphate + CoA (R00851, EC 2.3.1.15). Catalysed by glycerol-3-phosphate O-acyltransferase: plsB (plu4376).
* 1-Acyl-sn-glycerol 3-phosphate => Phosphatidate. Phosphatidate + CoA <=> 1-Acyl-sn-glycerol 3-phosphate + Acyl-CoA (R02241, EC 2.3.1.51). Catalysed by 1-acyl-sn-glycerol-3-phosphate acyltransferase: plsC (plu3948).
* Glycerol => sn-Glycerol 3-phosphate. ATP + Glycerol <=> ADP + sn-Glycerol 3-phosphate (R00847, EC 2.7.1.30). Catalysed by glycerol kinase: glpK (plu4768).
* Acyl phosphate + sn-Glycerol 3-phosphate => 1-Acyl-sn-glycerol 3-phosphate. Acyl phosphate + sn-Glycerol 3-phosphate <=> 1-Acyl-sn-glycerol 3-phosphate + Orthophosphate (R12241, EC 2.3.1.275). Catalysed by acyl phosphate:glycerol-3-phosphate acyltransferase: unnamed protein product (plu3975).
* 1,2-Diacyl-sn-glycerol => Phosphatidate. ATP + 1,2-Diacyl-sn-glycerol <=> ADP + Phosphatidate (R02240, EC 2.7.1.107). Catalysed by diacylglycerol kinase (ATP): dgkA (plu4375).
* Glycerol <=> Glycerone. Glycerol + NAD+ <=> Glycerone + NADH + H+ (R01034, EC 1.1.1.6). Catalysed by glycerol dehydrogenase: gldA (plu4115).
* D-Glyceraldehyde <=> D-Glycerate. D-Glyceraldehyde + NAD+ + H2O <=> D-Glycerate + NADH + H+ (R01752, EC 1.2.1.3). Catalysed by aldehyde dehydrogenase (NAD+): unnamed protein product (plu0142), aldB (plu3739).
* D-Glycerate => 2-Phospho-D-glycerate. D-Glycerate + ATP <=> 2-Phospho-D-glycerate + ADP (R08572, EC 2.7.1.165). Catalysed by glycerate 2-kinase: garK (plu4100).
* Acyl-[acyl-carrier protein] => Acyl phosphate. Acyl-[acyl-carrier protein] + Orthophosphate <=> Acyl phosphate + Acyl-carrier protein (R12240, EC 2.3.1.274). Catalysed by phosphate acyltransferase: plsX (plu2836).

This pathway is Glycerolipid metabolism - Photorhabdus laumondii subsp. laumondii TTO1.
KEGG pathway plu00561
Class: Metabolism > Lipid metabolism
